Organism: Sapajus apella. Proteins placed by automatic annotation (unreviewed entries).

Sub-pathway: (S)-3-hydroxy-3-methylglutaryl-CoA from 3-isovaleryl-CoA
Step 1 of 3: isovaleryl-CoA dehydrogenase (EC 1.3.8.4); short-chain acyl-CoA dehydrogenase (EC 1.3.8.1). Genes: IVD (A0A6J3GGG2)
  3-methylbutanoyl-CoA + oxidized [electron-transfer flavoprotein] + H(+) = 3-methylbut-2-enoyl-CoA + reduced [electron-transfer flavoprotein] [RHEA:12276]
  butanoyl-CoA + oxidized [electron-transfer flavoprotein] + H(+) = (2E)-butenoyl-CoA + reduced [electron-transfer flavoprotein] [RHEA:24004]
  pentanoyl-CoA + oxidized [electron-transfer flavoprotein] + H(+) = (2E)-pentenoyl-CoA + reduced [electron-transfer flavoprotein] [RHEA:43456]
  hexanoyl-CoA + oxidized [electron-transfer flavoprotein] + H(+) = (2E)-hexenoyl-CoA + reduced [electron-transfer flavoprotein] [RHEA:43464]
Step 1 of 3: isovaleryl-CoA dehydrogenase (EC 1.3.8.4); short-chain acyl-CoA dehydrogenase (EC 1.3.8.1). Genes: IVD (A0A6J3GGF9)
  3-methylbutanoyl-CoA + oxidized [electron-transfer flavoprotein] + H(+) = 3-methylbut-2-enoyl-CoA + reduced [electron-transfer flavoprotein] [RHEA:12276]
  hexanoyl-CoA + oxidized [electron-transfer flavoprotein] + H(+) = (2E)-hexenoyl-CoA + reduced [electron-transfer flavoprotein] [RHEA:43464]
  butanoyl-CoA + oxidized [electron-transfer flavoprotein] + H(+) = (2E)-butenoyl-CoA + reduced [electron-transfer flavoprotein] [RHEA:24004]
  pentanoyl-CoA + oxidized [electron-transfer flavoprotein] + H(+) = (2E)-pentenoyl-CoA + reduced [electron-transfer flavoprotein] [RHEA:43456]
Step 2 of 3: methylcrotonoyl-CoA carboxylase (EC 6.4.1.4). Genes: MCCC2 (A0A6J3HWW8)
  3-methylbut-2-enoyl-CoA + hydrogencarbonate + ATP = 3-methyl-(2E)-glutaconyl-CoA + ADP + phosphate + H(+) [RHEA:13589]

Pathway: L-leucine degradation (amino-acid degradation) in Sapajus apella.
